# Chromatin organisation > post-translational histone modification > histone lysine methylation > class-I histone methyltransferase activities > PRC2 histone methylation complex > VRN/FIS/EMF core subcomplexes > component MSI1

Organism: Salvia bowleyana
Source: MapMan bin assignment (PLAZA 5.0)

Genes assigned to this bin (3):
- SalBow1G5034
- SalBow6G7087
- SalBow5G1135

Identifier: 12.3.3.2.1.1.1
Parent bin: Chromatin organisation > post-translational histone modification > histone lysine methylation > class-I histone methyltransferase activities > PRC2 histone methylation complex > VRN/FIS/EMF core subcomplexes
